pyruvate fermentation to ethanol II in Candidatus Gallimonas gallistercoris
Subsystem of SRR22360824_bin.21 (ParkinsonLab/Chicken_microbiome), a genome-scale metabolic model of Candidatus Gallimonas gallistercoris. It holds 18 reactions and 10 genes.

- Pyruvate + H+ + TPP => CO2 + 2-Hydroxyethyl-ThPP in the cytosol. pyruvate:thiamin diphosphate acetaldehydetransferase (decarboxylating) (EC 2.2.1.6, 4.1.3.18), encoded by k141_22746_3062_4846.
- NAD + Ethanol <=> H+ + NADH + Acetaldehyde in the cytosol. Ethanol:NAD+ oxidoreductase (EC 1.1.1.1), encoded by k141_4209_2548_3504 or k141_57102_8559_7501.
- NAD + Glycerol <=> H+ + NADH + D-Glyceraldehyde in the cytosol. Glycerol:NAD+ oxidoreductase (EC 1.1.1.21, 1.1.1.139), encoded by k141_122065_148_1398 or k141_152106_4913_5878.
- NAD + Retinol <=> H+ + NADH + Retinal in the cytosol. Retinol:NAD+ oxidoreductase (EC 1.1.1.1), encoded by k141_155902_10249_9683.
- H+ + NADH + Propanal <=> NAD + Optal in the cytosol. Propane-1,3-diol:NAD+ 1-oxidoreductase (EC 1.1.1.1), encoded by k141_53281_6599_7687.
- NAD + 2-phenylethanol <=> H+ + NADH + alpha-Tolualdehyde in the cytosol. Phenylethylalcohol:NAD+ oxidoreductase (EC 1.1.1.1), encoded by k141_53281_6599_7687.
- NAD + Tyrosol <=> H+ + NADH + 4-Hydroxyphenylacetaldehyde in the cytosol. 4-Hydroxyphenylethanol:NAD+ oxidoreductase (EC 1.1.1.1), encoded by k141_196407_8288_9055.
- NAD + 5beta-Cholestane-3alpha,7alpha,26-triol <=> H+ + NADH + 3alpha,7alpha-Dihydroxy-5beta-cholestan-26-al in the cytosol. rxn03282 (EC 1.1.1.1), encoded by k141_122065_148_1398.
- NAD + 3,4-Dihydroxyphenylethyleneglycol <=> H+ + NADH + 3,4-Dihydroxymandelaldehyde in the cytosol. 3,4-Dihydroxyphenylethyleneglycol:NAD+ oxidoreductase (EC 1.1.1.1), encoded by k141_53281_6599_7687.
- NAD + Isoamyl alcohol <=> H+ + NADH + 3-Methylbutanal in the cytosol. 3-Methylbutanol:NAD(P) oxidoreductase (EC 1.1.1.1), encoded by k141_167470_3948_5057.
- NAD + 1-Naphthalenemethanol <=> H+ + NADH + 1-Naphthaldehyde in the cytosol. 1-hydroxymethylnaphthalene:NAD+ oxidoreductase (EC 1.1.1.1), encoded by k141_122065_148_1398.
- NAD + (2-Naphthyl)methanol <=> H+ + NADH + 2-Naphthaldehyde in the cytosol. (2-naphthyl)methanol:NAD+ oxidoreductase (EC 1.1.1.1), encoded by k141_122065_148_1398.
- H+ + NADH + Chloral hydrate => H2O + NAD + Trichloroethanol in the cytosol. Trichloroethanol:NAD+ oxidoreductase (EC 1.1.1.1), encoded by k141_119254_14713_12800.
- H+ + NADH + Aldophosphamide <=> NAD + Alcophosphamide in the cytosol. alcophosphamide:NAD+ oxidoreductase (EC 1.1.1.1), encoded by k141_122065_148_1398.
- NAD + 2-Phenyl-1,3-propanediol monocarbamate <=> H+ + NADH + 3-Carbamoyl-2-phenylpropionaldehyde in the cytosol. 2-phenyl-1,3-propanediol monocarbamate:NAD+ oxidoreductase (EC 1.1.1.1), encoded by k141_122065_148_1398.
- NAD + 4-Hydroxy-5-phenyltetrahydro-1,3-oxazin-2-one <=> H+ + NADH + 5-Phenyl-1,3-oxazinane-2,4-dione in the cytosol. 4-hydroxy-5-phenyltetrahydro-1,3-oxazin-2-one:NAD+ oxidoreductase (EC 1.1.1.1), encoded by k141_53281_6599_7687.
- NAD + trans-3-Chloro-2-propene-1-ol <=> H+ + NADH + 3-Chloroallyl aldehyde in the cytosol. trans-3-Chloro-2-propene-1-ol:NAD+ oxidoreductase (EC 1.1.1.1), encoded by k141_122065_148_1398.
- NAD + cis-3-Chloro-2-propene-1-ol <=> H+ + NADH + cis-3-Chloroallyl aldehyde in the cytosol. cis-3-Chloro-2-propene-1-ol:NAD+ oxidoreductase (EC 1.1.1.1), no gene assigned.

Genes: k141_22746_3062_4846, k141_4209_2548_3504, k141_57102_8559_7501, k141_122065_148_1398, k141_152106_4913_5878, k141_155902_10249_9683, k141_53281_6599_7687, k141_196407_8288_9055, k141_167470_3948_5057, k141_119254_14713_12800